Organism: Sedimentitalea arenosa. Proteins placed by automatic annotation (unreviewed entries).

Sub-pathway: 2-oxobutanoate from L-threonine
Step 1 of 1: threonine ammonia-lyase (EC 4.3.1.19). Genes: ilvA (JF290_10520, A0A8J7J5L3)
  L-threonine = 2-oxobutanoate + NH4(+) [RHEA:22108]

Sub-pathway: 2-oxobutanoate from pyruvate
Step 1 of 3: (R)-citramalate synthase (EC 2.3.3.21). Genes: JF290_02155 (A0A8J7IS66)
  pyruvate + acetyl-CoA + H2O = (3R)-citramalate + CoA + H(+) [RHEA:19045]

Sub-pathway: L-isoleucine from 2-oxobutanoate
Step 1 of 4: acetolactate synthase (EC 2.2.1.6). Genes: JF290_16665 (A0A8J7J8F0), ilvN (JF290_16660, A0A8J7JJ45)
  2 pyruvate + H(+) = (2S)-2-acetolactate + CO2 [RHEA:25249]
Step 2 of 4: ketol-acid reductoisomerase (NADP(+)) (EC 1.1.1.86); ketol-acid reductoisomerase [NAD(P)(+)] (EC 1.1.1.383). Genes: ilvC (JF290_06330, A0A8J7J8Y4)
  (2R)-2,3-dihydroxy-3-methylbutanoate + NADP(+) = (2S)-2-acetolactate + NADPH + H(+) [RHEA:22068]
  (2R,3R)-2,3-dihydroxy-3-methylpentanoate + NADP(+) = (S)-2-ethyl-2-hydroxy-3-oxobutanoate + NADPH + H(+) [RHEA:13493]
Step 3 of 4: dihydroxy-acid dehydratase (EC 4.2.1.9). Genes: ilvD (JF290_19090, A0A8J7M029)
  (2R,3R)-2,3-dihydroxy-3-methylpentanoate = (S)-3-methyl-2-oxopentanoate + H2O [RHEA:27694]
  (2R)-2,3-dihydroxy-3-methylbutanoate = 3-methyl-2-oxobutanoate + H2O [RHEA:24809]
Step 4 of 4: branched-chain-amino-acid transaminase (EC 2.6.1.42). Genes: ilvE (JF290_09875, A0A8J7LRC8)
  L-leucine + 2-oxoglutarate = 4-methyl-2-oxopentanoate + L-glutamate [RHEA:18321]
  L-isoleucine + 2-oxoglutarate = (S)-3-methyl-2-oxopentanoate + L-glutamate [RHEA:24801]
  L-valine + 2-oxoglutarate = 3-methyl-2-oxobutanoate + L-glutamate [RHEA:24813]

Pathway: L-isoleucine biosynthesis (amino-acid biosynthesis) in Sedimentitalea arenosa.
